Siroheme biosynthesis in Pelovirga terrestris

Class: Porphyrin-containing compound metabolism. Proteins placed by automatic annotation (unreviewed entries).

Sub-pathway: sirohydrochlorin from precorrin-2
Step 1 of 1: precorrin-2 dehydrogenase (EC 1.3.1.76). Genes: ICT70_04080 (A0A8J6UKR5)
  precorrin-2 + NAD(+) = sirohydrochlorin + NADH + 2 H(+) [RHEA:15613]

Not placed at a step:
Other members. Genes: cobA (ICT70_04035, A0A8J6QMR0)
